Pathway: Porphyrin metabolism - Marilutibacter alkalisoli
KEGG pathway lyj00860
Organism: Marilutibacter alkalisoli (Prokaryotes > Bacteria > other Gammaproteobacteria > Marilutibacter)
Projected from a reference pathway through KEGG orthologs, so not all of it need apply to this organism.
Class: Metabolism > Metabolism of cofactors and vitamins

## Heme biosynthesis, plants and bacteria, glutamate => heme (module M00121, complete in this genome)
Step 1: L-Glutamate => L-Glutamyl-tRNA(Glu). tRNA(Glu) + L-Glutamate + ATP <=> L-Glutamyl-tRNA(Glu) + Diphosphate + AMP (R05578, EC 6.1.1.17). Catalysed by glutamyl-tRNA synthetase: gltX (FKV23_05090).
Step 2: L-Glutamyl-tRNA(Glu) => (S)-4-Amino-5-oxopentanoate. L-Glutamyl-tRNA(Glu) + NADPH + H+ <=> (S)-4-Amino-5-oxopentanoate + tRNA(Glu) + NADP+ (R04109, EC 1.2.1.70). Catalysed by glutamyl-tRNA reductase: FKV23_11955.
Step 3: (S)-4-Amino-5-oxopentanoate => 5-Aminolevulinate. 5-Aminolevulinate <=> (S)-4-Amino-5-oxopentanoate (R02272, EC 5.4.3.8). Catalysed by glutamate-1-semialdehyde 2,1-aminomutase: hemL (FKV23_02710).
Step 4: 5-Aminolevulinate => Porphobilinogen. 2 5-Aminolevulinate <=> Porphobilinogen + 2 H2O (R00036, EC 4.2.1.24). Catalysed by porphobilinogen synthase: hemB (FKV23_00755).
Step 5: Porphobilinogen => Hydroxymethylbilane. 4 Porphobilinogen + H2O <=> Hydroxymethylbilane + 4 Ammonia (R00084, EC 2.5.1.61). Catalysed by hydroxymethylbilane synthase: hemC (FKV23_14860).
Step 6: Hydroxymethylbilane => Uroporphyrinogen III. Hydroxymethylbilane <=> Uroporphyrinogen III + H2O (R03165, EC 4.2.1.75). Catalysed by uroporphyrinogen-III synthase: FKV23_15875.
Step 7: Uroporphyrinogen III => Coproporphyrinogen III. Uroporphyrinogen III <=> Coproporphyrinogen III + 4 CO2 (R03197, EC 4.1.1.37). Catalysed by uroporphyrinogen decarboxylase: FKV23_03770.
Step 8: Coproporphyrinogen III => Protoporphyrinogen IX. Coproporphyrinogen III + Oxygen <=> Protoporphyrinogen IX + 2 CO2 + 2 H2O (R03220, EC 1.3.3.3). Catalysed by coproporphyrinogen III oxidase: hemF (FKV23_15845). Alternatively: Coproporphyrinogen III + 2 S-Adenosyl-L-methionine <=> Protoporphyrinogen IX + 2 CO2 + 2 L-Methionine + 2 5'-Deoxyadenosine (R06895, EC 1.3.98.3). Catalysed by oxygen-independent coproporphyrinogen III oxidase: hemN (FKV23_05645), FKV23_15360.
Step 9: Protoporphyrinogen IX => Protoporphyrin. Protoporphyrinogen IX + 3 Acceptor <=> Protoporphyrin + 3 Reduced acceptor (R12605, EC 1.3.99.-). Catalysed by protoporphyrinogen IX oxidase: FKV23_05370, FKV23_14275.
Step 10: Protoporphyrin => Heme. Protoporphyrin + Fe2+ <=> Heme + 2 H+ (R00310, EC 4.98.1.1). Catalysed by protoporphyrin/coproporphyrin ferrochelatase: FKV23_16535.

## Cobalamin biosynthesis, cobyrinate a,c-diamide => cobalamin (module M00122, complete in this genome)
Step 1: Cob(II)yrinate a,c diamide => Adenosyl cobyrinate a,c diamide. 2 ATP + 2 Cob(II)yrinate a,c diamide + [Reduced NADPH---hemoprotein reductase] <=> 2 Triphosphate + 2 Adenosyl cobyrinate a,c diamide + [Oxidized NADPH---hemoprotein reductase] (R12184, EC 2.5.1.17). Catalysed by cob(I)alamin adenosyltransferase: FKV23_12335; cob(I)alamin adenosyltransferase: cobO (FKV23_13120).
Step 2: Adenosyl cobyrinate a,c diamide => Adenosyl cobyrinate hexaamide. Adenosyl cobyrinate a,c diamide + 4 L-Glutamine + 4 ATP + 4 H2O <=> Adenosyl cobyrinate hexaamide + 4 L-Glutamate + 4 Orthophosphate + 4 ADP (R05225, EC 6.3.5.10). Catalysed by adenosylcobyric acid synthase: FKV23_13100.
Step 3: Adenosyl cobyrinate hexaamide => Adenosyl cobinamide. ATP + Adenosyl cobyrinate hexaamide + (R)-1-Aminopropan-2-ol <=> ADP + Orthophosphate + Adenosyl cobinamide (R07302, EC 6.3.1.10). Catalysed by cobalamin biosynthesis protein CobC: FKV23_13105; adenosylcobinamide-phosphate synthase: FKV23_13110.
Step 4: Adenosyl cobinamide => Adenosyl cobinamide phosphate. Adenosyl cobinamide + ATP <=> Adenosyl cobinamide phosphate + ADP (R05221, EC 2.7.1.156). Catalysed by adenosylcobinamide kinase / adenosylcobinamide-phosphate guanylyltransferase: cobU (FKV23_13095). Alternatively: Adenosyl cobinamide + GTP <=> Adenosyl cobinamide phosphate + GDP (R06558, EC 2.7.1.156). Catalysed by adenosylcobinamide kinase / adenosylcobinamide-phosphate guanylyltransferase: cobU.
Alternative to steps 3-4: Adenosyl cobyrinate hexaamide => Adenosyl cobinamide phosphate. Adenosyl cobyrinate hexaamide + D-1-Aminopropan-2-ol O-phosphate + ATP <=> Adenosyl cobinamide phosphate + ADP + Orthophosphate (R06529, EC 6.3.1.10). Catalysed by cobalamin biosynthesis protein CobC: FKV23_13105; adenosylcobinamide-phosphate synthase: FKV23_13110.
Step 5: Adenosyl cobinamide phosphate => Adenosine-GDP-cobinamide. Adenosyl cobinamide phosphate + GTP <=> Adenosine-GDP-cobinamide + Diphosphate (R05222, EC 2.7.7.62). Catalysed by adenosylcobinamide kinase / adenosylcobinamide-phosphate guanylyltransferase: cobU.
Step 6: New starting compound: Dimethylbenzimidazole => N1-(5-Phospho-alpha-D-ribosyl)-5,6-dimethylbenzimidazole. Nicotinate D-ribonucleotide + Dimethylbenzimidazole <=> Nicotinate + N1-(5-Phospho-alpha-D-ribosyl)-5,6-dimethylbenzimidazole + H+ (R04148, EC 2.4.2.21). Catalysed by nicotinate-nucleotide--dimethylbenzimidazole phosphoribosyltransferase: cobT (FKV23_13090).
Step 7: N1-(5-Phospho-alpha-D-ribosyl)-5,6-dimethylbenzimidazole => alpha-Ribazole. N1-(5-Phospho-alpha-D-ribosyl)-5,6-dimethylbenzimidazole + H2O <=> alpha-Ribazole + Orthophosphate (R04594, EC 3.1.3.73). Catalysed by alpha-ribazole phosphatase: FKV23_13085.
Step 8: Adenosine-GDP-cobinamide + alpha-Ribazole => Cobamide coenzyme. Cobamide coenzyme + GMP <=> Adenosine-GDP-cobinamide + alpha-Ribazole (R05223, EC 2.7.8.26). Catalysed by adenosylcobinamide-GDP ribazoletransferase: FKV23_13080.

## Siroheme biosynthesis, glutamyl-tRNA => siroheme (module M00846, complete in this genome)
Step 1: L-Glutamyl-tRNA(Glu) => (S)-4-Amino-5-oxopentanoate. Reaction R04109 (FKV23_11955), as in step 2 of module M00121.
Step 2: (S)-4-Amino-5-oxopentanoate => 5-Aminolevulinate. Reaction R02272 (hemL), as in step 3 of module M00121.
Step 3: 5-Aminolevulinate => Porphobilinogen. Reaction R00036 (hemB), as in step 4 of module M00121.
Step 4: Porphobilinogen => Hydroxymethylbilane. Reaction R00084 (hemC), as in step 5 of module M00121.
Step 5: Hydroxymethylbilane => Uroporphyrinogen III. Reaction R03165 (FKV23_15875), as in step 6 of module M00121.
Step 6: Uroporphyrinogen III => Precorrin 2. 2 S-Adenosyl-L-methionine + Uroporphyrinogen III <=> 2 S-Adenosyl-L-homocysteine + Precorrin 2 (R03194, EC 2.1.1.107). Catalysed by uroporphyrin-III C-methyltransferase / precorrin-2 dehydrogenase / sirohydrochlorin ferrochelatase: cobA (FKV23_04015); uroporphyrin-III C-methyltransferase: cobA (FKV23_03225); uroporphyrin-III C-methyltransferase: FKV23_15880.
Step 7: Precorrin 2 => Sirohydrochlorin. Precorrin 2 + NAD+ <=> Sirohydrochlorin + NADH + H+ (R03947, EC 1.3.1.76). Catalysed by uroporphyrin-III C-methyltransferase / precorrin-2 dehydrogenase / sirohydrochlorin ferrochelatase: cobA; precorrin-2 dehydrogenase: FKV23_03265.
Step 8: Sirohydrochlorin => Siroheme. Siroheme + 2 H+ <=> Fe2+ + Sirohydrochlorin (R02864, EC 4.99.1.4). Catalysed by uroporphyrin-III C-methyltransferase / precorrin-2 dehydrogenase / sirohydrochlorin ferrochelatase: cobA.

## Further reactions
Cobyrinate => Cob(II)yrinate a,c diamide. Cobyrinate + 2 L-Glutamine + 2 ATP + 2 H2O <=> Cob(II)yrinate a,c diamide + 2 L-Glutamate + 2 ADP + 2 Orthophosphate (R05815, EC 6.3.5.11). Catalysed by cobyrinic acid a,c-diamide synthase: FKV23_13115.
Hydrogenobyrinate => Hydrogenobyrinate a,c diamide. Hydrogenobyrinate + 2 L-Glutamine + 2 ATP + 2 H2O <=> Hydrogenobyrinate a,c diamide + 2 Orthophosphate + 2 L-Glutamate + 2 ADP (R05224, EC 6.3.5.9). Catalysed by cobyrinic acid a,c-diamide synthase: FKV23_13115.
Coproporphyrin III => Fe-coproporphyrin III. Fe-coproporphyrin III + 2 H+ <=> Coproporphyrin III + Fe2+ (R11329, EC 4.99.1.9). Catalysed by protoporphyrin/coproporphyrin ferrochelatase: FKV23_16535.
Cob(I)yrinate a,c diamide => Adenosyl cobyrinate a,c diamide. Cob(I)yrinate a,c diamide + ATP <=> Adenosyl cobyrinate a,c diamide + Triphosphate (R05220, EC 2.5.1.17). Catalysed by cob(I)alamin adenosyltransferase: FKV23_12335; cob(I)alamin adenosyltransferase: cobO.
Uroporphyrinogen I => Coproporphyrinogen I. Uroporphyrinogen I <=> Coproporphyrinogen I + 4 CO2 (R04972, EC 4.1.1.37). Catalysed by uroporphyrinogen decarboxylase: FKV23_03770.
Fe2+ => Fe3+. Oxygen + 4 Fe2+ + 4 H+ <=> 4 Fe3+ + 2 H2O (R00078, EC 1.16.3.1). Catalysed by bacterioferritin: bfr (FKV23_02215).
Bilirubin beta-diglucuronide => D-Urobilinogen. Bilirubin beta-diglucuronide + 2 H2O + 3 Reduced acceptor <=> D-Urobilinogen + 2 D-Glucuronate + 3 Acceptor (R04979, EC 3.2.1.31). Catalysed by beta-glucuronidase: FKV23_14945.
Heme => Heme O. Heme + H2O + trans,trans-Farnesyl diphosphate <=> Heme O + Diphosphate (R07411, EC 2.5.1.141). Catalysed by heme o synthase: FKV23_01145.
Cob(I)alamin => Cobamide coenzyme. ATP + Cob(I)alamin <=> Triphosphate + Cobamide coenzyme (R01492, EC 2.5.1.17). Catalysed by cob(I)alamin adenosyltransferase: FKV23_12335; cob(I)alamin adenosyltransferase: cobO.
Cobinamide => Adenosyl cobinamide. ATP + Cobinamide <=> Triphosphate + Adenosyl cobinamide (R07268, EC 2.5.1.17). Catalysed by cob(I)alamin adenosyltransferase: FKV23_12335; cob(I)alamin adenosyltransferase: cobO.

## Other genes on the map
FKV23_01140: heme

## Modules complete in this genome
Heme biosynthesis, plants and bacteria, glutamate => heme (M00121)
Cobalamin biosynthesis, cobyrinate a,c-diamide => cobalamin (M00122)
Siroheme biosynthesis, glutamyl-tRNA => siroheme (M00846)
